Methylglyoxal degradation in Roseovarius marisflavi

Class: Secondary metabolite metabolism. Proteins placed by automatic annotation (unreviewed entries).

Sub-pathway: (R)-lactate from methylglyoxal
Step 1 of 2: lactoylglutathione lyase (EC 4.4.1.5). Genes: SAMN05444414_1552 (A0A1M7DWQ8)
  (R)-S-lactoylglutathione = methylglyoxal + glutathione [RHEA:19069]
Step 2 of 2: hydroxyacylglutathione hydrolase (EC 3.1.2.6). Genes: gloB (SAMN05444414_10698, A0A1M6YCP6)
  an S-(2-hydroxyacyl)glutathione + H2O = a 2-hydroxy carboxylate + glutathione + H(+) [RHEA:21864]
